One subsystem of 16bestgem Saccharina latissima FEMALE, a genome-scale metabolic model of Saccharina latissima: 3 reactions and 12 genes.

1. L-Arginine amidinohydrolase
   H2O + L-arginine <-> urea + L-ornithine  (cytosol)
   Genes: (S_latissima_F_contig570_13482_1) or (S_latissima_F_contig1382_2837_1) or (S_latissima_F_contig297_9140_1 and S_latissima_F_contig1894_5460_1) or (S_latissima_F_contig131_2360_1) or (S_latissima_F_contig20_5980_1) or (S_latissima_F_contig1327_2467_1) or (S_latissima_F_contig103_263_1)

2. Ornithine--oxo-glutarate aminotransferase
   L-ornithine + 2-oxoglutarate <-> L-glutamate + L-glutamate-5-semialdehyde  (cytosol)
   Genes: (S_latissima_F_contig441_11806_1) or (S_latissima_F_contig1162_1298_1)

3. L-Glutamate 5-semialdehyde:NAD+ oxidoreductase
   L-glutamate-5-semialdehyde + H2O + NAD+ -> L-glutamate + NADH + 2 H+  (cytosol)
   Genes: (S_latissima_F_contig484_12345_1) or (S_latissima_F_contig2839_8857_1)

Genes: S_latissima_F_contig570_13482_1, S_latissima_F_contig1382_2837_1, S_latissima_F_contig297_9140_1, S_latissima_F_contig1894_5460_1, S_latissima_F_contig131_2360_1, S_latissima_F_contig20_5980_1, S_latissima_F_contig1327_2467_1, S_latissima_F_contig103_263_1, S_latissima_F_contig441_11806_1, S_latissima_F_contig1162_1298_1, S_latissima_F_contig484_12345_1, S_latissima_F_contig2839_8857_1

Subsystem: L-arginine degradation I (arginase pathway)